Pathway: Sulfur metabolism - Cupriavidus nantongensis
KEGG pathway cnan00920
Organism: Cupriavidus nantongensis (Prokaryotes > Bacteria > Betaproteobacteria > Cupriavidus)
Projected from a reference pathway through KEGG orthologs, so not all of it need apply to this organism.
Class: Metabolism > Energy metabolism

Sulfur is an essential element for life and the metabolism of organic sulfur compounds plays an important role in the global sulfur cycle. Sulfur occurs in various oxidation states ranging from +6 in sulfate to -2 in sulfide (H2S). Sulfate reduction can occur in both an energy consuming assimilatory pathway and an energy producing dissimilatory pathway. The assimilatory pathway, which is found in a wide range of organisms, produces reduced sulfur compounds for the biosynthesis of S-containing amino acids and does not lead to direct excretion of sulfide. In the dissimilatory pathway, which is restricted to obligatory anaerobic bacterial and archaeal lineages, sulfate (or sulfur) is the terminal electron acceptor of the respiratory chain producing large quantities of inorganic sulfide. Both pathways start from the activation of sulfate by reaction with ATP to form adenylyl sulfate (APS). In the assimilatory pathway APS is converted to 3'-phosphoadenylyl sulfate (PAPS) and then reduced to sulfite, and sulfite is further reduced to sulfide by the assimilatory sulfite reductase. In the dissimilatory pathway APS is directly reduced to sulfite, and sulfite is further reduced to sulfide by the dissimilatory sulfite reductase. The capacity for oxidation of sulfur is quite widespread among bacteria and archaea, comprising phototrophs and chemolithoautotrophs. The SOX (sulfur-oxidation) system is a well-known sulfur oxidation pathway and is found in both photosynthetic and non-photosynthetic sulfur-oxidizing bacteria. Green sulfur bacteria and purple sulfur bacteria carry out anoxygenic photosynthesis with reduced sulfur compounds such as sulfide and elemental sulfur, as well as thiosulfate (in some species with the SOX system), as the electron donor for photoautotrophic growth. In some chemolithoautotrophic sulfur oxidizers (such as Thiobacillus denitrificans), it has been suggested that dissimilatory sulfur reduction enzymes operate in the reverse direction, forming a sulfur oxidation pathway from sulfite to APS and then to sulfate.

## Assimilatory sulfate reduction, sulfate => H2S (module M00176, partly present)
1. Sulfate <=> Adenylyl sulfate. ATP + Sulfate <=> Diphosphate + Adenylyl sulfate (R00529, EC 2.7.7.4). Catalysed by sulfate adenylyltransferase subunit 1: A2G96_18715; sulfate adenylyltransferase subunit 2: A2G96_18720.
2. Adenylyl sulfate => 3'-Phosphoadenylyl sulfate. Reaction R00509. No gene is listed for this step.
3. 3'-Phosphoadenylyl sulfate => Sulfite. Thioredoxin + 3'-Phosphoadenylyl sulfate <=> Thioredoxin disulfide + Sulfite + Adenosine 3',5'-bisphosphate (R02021, EC 1.8.4.8). Catalysed by phosphoadenosine phosphosulfate reductase: A2G96_18725.
4. Sulfite <=> Hydrogen sulfide. Hydrogen sulfide + 3 NADP+ + 3 H2O <=> Sulfite + 3 NADPH + 3 H+ (R00858, EC 1.8.1.2). Catalysed by sulfite reductase (NADPH) flavoprotein alpha-component: A2G96_30740; sulfite reductase (NADPH) hemoprotein beta-component: A2G96_18735.

## Further reactions
* Thiosulfate => Sulfate. Thiosulfate + 5 H2O + 8 Ferricytochrome c <=> 2 Sulfate + 8 Ferrocytochrome c + 10 H+ (R10151). Catalysed by L-cysteine S-thiosulfotransferase: A2G96_00260; L-cysteine S-thiosulfotransferase: A2G96_00255; S-sulfosulfanyl-L-cysteine sulfohydrolase: A2G96_00245; sulfane dehydrogenase subunit SoxC: A2G96_29290, A2G96_00290; sulfur-oxidizing protein SoxY: A2G96_24080, A2G96_00275; sulfur-oxidizing protein SoxZ: A2G96_00270.
* Alkanesulfonate => Sulfite. Alkanesulfonate + Reduced FMN + Oxygen <=> Aldehyde + FMN + Sulfite + H2O (R07210, EC 1.14.14.5). Catalysed by FMN reductase: A2G96_14690; alkanesulfonate monooxygenase: A2G96_24715, A2G96_14680.
* Methanesulfonic acid => Sulfite. Methanesulfonic acid + Reduced FMN + Oxygen <=> FMN + Sulfite + H2O + Formaldehyde (R10206, EC 1.14.14.34, 1.14.14.5). Catalysed by FMN reductase: A2G96_14690; alkanesulfonate monooxygenase: A2G96_24715, A2G96_14680.

## Other genes on the map
* A2G96_14695: ABC transporter permease [K23163]
* A2G96_14655: sulfate ABC transporter permease subunit CysT [K02046]
* cysW (A2G96_14650): sulfate/thiosulfate transporter permease subunit [K02047]
* A2G96_14645: sulfate ABC transporter ATP-binding protein [K02045; EC 7.3.2.3]
* A2G96_27765: taurine ABC transporter substrate-binding protein [K15551]
* A2G96_27775: taurine ABC transporter permease [K15552]
* A2G96_27770: nitrate ABC transporter ATP-binding protein [K10831; EC 7.6.2.7]
* A2G96_22655: sulfonate ABC transporter substrate-binding protein [K15553]
* A2G96_24710: ABC transporter substrate-binding protein [K15553]
* A2G96_27760: sulfonate ABC transporter substrate-binding protein [K15553]
* A2G96_29275: nitrate ABC transporter substrate-binding protein [K15553]
* A2G96_29295: nitrate ABC transporter substrate-binding protein [K15553]
* A2G96_14685: ABC transporter substrate-binding protein [K15553]
* A2G96_15355: ABC transporter substrate-binding protein [K15553]
* A2G96_24705: sulfonate ABC transporter permease [K15554]
* A2G96_29265: ABC transporter permease [K15554]
* A2G96_29300: sulfonate ABC transporter [K15554]
* A2G96_29305: taurine ABC transporter permease [K15554]
* A2G96_14675: ABC transporter permease [K15554]
* A2G96_15345: ABC transporter permease [K15554]
* A2G96_24700: ABC transporter [K15555; EC 7.6.2.14]
* A2G96_29270: sulfonate ABC transporter ATP-binding protein [K15555; EC 7.6.2.14]
* A2G96_29310: sulfonate ABC transporter ATP-binding protein [K15555; EC 7.6.2.14]
* A2G96_14670: aliphatic sulfonate ABC transporter ATP-binding protein [K15555; EC 7.6.2.14]
* A2G96_15350: mannosyltransferase [K15555; EC 7.6.2.14]
* A2G96_29285: cytochrome

## Modules complete in this genome
* Cysteine biosynthesis, serine => cysteine (M00021)
* Sulfur oxidation, SOX system, thiosulfate => sulfate (M00595)
